Cysteine and methionine metabolism in unclassified Ruminococcus (metagenomic species pangenome msp_2006)
Subsystem of Gut microbiome atlas model msp_2006, a genome-scale metabolic model of unclassified Ruminococcus (metagenomic species pangenome msp_2006). It holds 23 reactions.
The model file names no subsystems; reactions are grouped by the subsystem or pathway that their identifiers have in BiGG, VMH, KEGG or MetaCyc, so a group may be only a fragment of its pathway.

1. serine O-acetyltransferase, EC 2.3.1.30
   Acetyl-CoA + L-Serine => CoA + O-Acetyl-L-serine  (cytosol)

2. O3-Acetyl-L-serine acetate-lyase (adding hydrogen sulfide), EC 2.5.1.47, 2.5.1.65, 4.2.99.8
   H2S + O-Acetyl-L-serine => Acetate + H+ + L-Cysteine  (cytosol)

3. O-Acetyl-L-homoserine succinate-lyase (adding cysteine), EC 2.5.1.49, 4.2.99.9
   L-Cysteine + O-Acetyl-L-homoserine <=> Acetate + Cystathionine  (cytosol)

4. L-Cysteine L-homocysteine-lyase (deaminating), EC 4.1.99.1, 4.4.1.1, 4.4.1.8
   H2O + L-Cysteine => NH3 + Pyruvate + H2S  (cytosol)

5. L-Cystine Lysteine-lyase (deaminating), EC 4.4.1.1, 4.4.1.8
   H2O + L-Cystine <=> NH3 + Pyruvate + Thiocysteine  (cytosol)

6. O-Acetyl-L-homoserine acetate-lyase (adding methanethiol), EC 2.5.1.49, 4.2.99.8, 4.2.99.10
   H2S + O-Acetyl-L-homoserine => Acetate + H+ + Homocysteine  (cytosol)

7. S-Adenosyl-L-homocysteine hydrolase, EC 3.3.1.1
   Adenosine + Homocysteine => H2O + S-Adenosyl-homocysteine  (cytosol)

8. S-Adenosyl-L-homocysteine homocysteinylribohydrolase, EC 3.2.2.9
   H2O + S-Adenosyl-homocysteine <=> Adenine + S-Ribosylhomocysteine  (cytosol)

9. 5-Methyltetrahydrofolate:L-homocysteine S-methyltransferase, EC 2.1.1.13, 2.1.1.14
   5-Methyltetrahydrofolate + Homocysteine => L-Methionine + Tetrahydrofolate  (cytosol)

10. ATP:L-methione S-adenosyltransferase, EC 2.5.1.6
   H2O + ATP + L-Methionine <=> Phosphate + PPi + S-Adenosyl-L-methionine  (cytosol)

11. S-Adenosyl-L-methionine carboxy-lyase, EC 4.1.1.50
   S-Adenosyl-L-methionine + H+ => CO2 + S-Adenosylmethioninamine  (cytosol)

12. S-Adenosylmethioninamine:putrescine 3-aminopropyltransferase, EC 2.5.1.16
   Putrescine + S-Adenosylmethioninamine => H+ + 5-Methylthioadenosine + Spermidine  (cytosol)

13. S-Adenosylmethioninamine:putrescine 3-aminopropyltransferase, EC 2.5.1.16, 2.5.1.22
   Spermidine + S-Adenosylmethioninamine => H+ + 5-Methylthioadenosine + Spermine  (cytosol)

14. S-Adenosyl-L-methionine:DNA (cytosine-5-)-methyltransferase, EC 2.1.1.37
   S-Adenosyl-L-methionine + DNA cytosine => S-Adenosyl-homocysteine + H+ + DNA 5-methylcytosine  (cytosol)

15. L-Methionine methanethiol-lyase (deaminating), EC 4.4.1.11
   H2O + L-Methionine <=> NH3 + 2-Oxobutyrate + MTTL  (cytosol)

16. O-Succinyl-L-homoserine succinate-lyase (adding cysteine), EC 2.5.1.48, 4.2.99.9, 2.5.1.-
   H2S + O-Succinyl-L-homoserine => Succinate + H+ + Homocysteine  (cytosol)

17. L-Cysteine:oxygen oxidoreductase, EC 1.13.11.20
   O2 + L-Cysteine => H+ + 3-Sulfinoalanine  (cytosol)

18. Acetyl-CoA:L-homoserine O-acetyltransferase, EC 2.3.1.31
   Acetyl-CoA + L-Homoserine => CoA + O-Acetyl-L-homoserine  (cytosol)

19. O-Acetyl-L-homoserine acetate-lyase (adding methanethiol), EC 2.5.1.49
   H2S2O3 + O-Acetyl-L-homoserine + trdrd => Acetate + Sulfite + Homocysteine + trdox  (cytosol)

20. Succinyl-CoA:L-homoserine O-succinyltransferase, EC 2.3.1.46
   Succinyl-CoA + L-Homoserine => CoA + O-Succinyl-L-homoserine  (cytosol)

21. O-Succinyl-L-homoserine succinate-lyase (adding cysteine), EC 2.5.1.48, 4.2.99.9
   H2O + O-Succinyl-L-homoserine => NH3 + Succinate + H+ + 2-Oxobutyrate  (cytosol)

22. 3-Mercaptolactate:NAD+ oxidoreductase, EC 1.1.1.27
   NADH + H+ + Mercaptopyruvate => NAD + 3-Mercaptolactate  (cytosol)

23. L-cysteate bisulfite-lyase (deaminating), EC 4.4.1.25
   H2O + L-Cysteate => NH3 + Pyruvate + Sulfite  (cytosol)